EMBL GEMs Thioalkalivibrio denitrificans ALJD: Oxidative Phosphorylation
Organism: Thioalkalivibrio denitrificans ALJD
13 reactions and 29 genes.
The model file names no subsystems; reactions are grouped by the subsystem or pathway that their identifiers have in BiGG, VMH, KEGG or MetaCyc, so a group may be only a fragment of its pathway.

reaction | equation | compartment | EC | gene rule | PMID
DMSOR2e: Dimethyl sulfoxide reductase (Demethylmenaquinol 8) | 2-Demethylmenaquinol 8 [cytosol] + Dimethyl sulfoxide [extracellular space] -> 2-Demethylmenaquinone 8 [cytosol] + Dimethyl sulfide [extracellular space] + H2O [extracellular space] | several | - | - | -
GLCDpp: Glucose dehydrogenase (ubiquinone-8 as acceptor) (periplasm) | Ubiquinone-8 [cytosol] + D-Glucose [periplasm] + H2O [periplasm] -> Ubiquinol-8 [cytosol] + D-Gluconate [periplasm] + H+ [periplasm] | several | - | WP_077279377.1 | -
L_LACD2: L-Lactate dehydrogenase (ubiquinone) | L-Lactate + Ubiquinone-8 -> Pyruvate + Ubiquinol-8 | cytosol | 1.1.2.3 | WP_077279382.1 and WP_077279383.1 and WP_077279386.1 | -
L_LACD3: L-Lactate dehydrogenase (menaquinone) | L-Lactate + Menaquinone 8 -> Menaquinol 8 + Pyruvate | cytosol | 1.1.2.3 | WP_077279382.1 and WP_077279383.1 and WP_077279386.1 | -
NADH10: NADH dehydrogenase (menaquinone-8 & 0 protons) | H+ + Menaquinone 8 + NADH -> Menaquinol 8 + NAD+ | cytosol | - | WP_077279193.1 | -
NADPHQR2: NADPH Quinone Reductase (Ubiquinone-8) | H+ + NADPH + Ubiquinone-8 -> NADP+ + Ubiquinol-8 | cytosol | - | WP_077279174.1 | -
NADPHQR3: NADPH Quinone Reductase (Menaquinone-8) | H+ + Menaquinone 8 + NADPH -> Menaquinol 8 + NADP+ | cytosol | - | WP_077279193.1 | -
NADTRHD: NAD transhydrogenase | NAD+ + NADPH -> NADH + NADP+ | cytosol | 1.6.1.3 | WP_077280121.1 or (WP_077278902.1 and WP_077278903.1 and WP_077278904.1) | -
NTRIR2x: Nitrite Reductase (NADH) | 5 H+ + 3 NADH + Nitrite -> 2 H2O + 3 NAD+ + Ammonium | cytosol | 1.7.1.4 | WP_077277934.1 and WP_077277935.1 | -
TETDHpp2: Tetrathionate Dehydrogenase Demethylmenaquinol 8 periplasm | 2-Demethylmenaquinol 8 [cytosol] + Tetrathionate [periplasm] -> 2-Demethylmenaquinone 8 [cytosol] + 2 H+ [periplasm] + 2 Thiosulfate [periplasm] | several | - | - | -
TRDR: Thioredoxin reductase (NADPH) | H+ + NADPH + Oxidized thioredoxin -> NADP+ + Reduced thioredoxin | cytosol | 1.8.1.9 | WP_077278170.1 or WP_077279026.1 or WP_077279405.1 or WP_077280275.1 or (WP_077278170.1 and WP_077279026.1) or (WP_077278170.1 and WP_077279541.1) or (WP_077278170.1 and WP_077280023.1) or (WP_077278170.1 and WP_077280275.1) | -
CYO1b | 0.5 O2 + 2 Ferrocytochrome c C42H53FeN8O6S2 -> H2O + 2 Ferricytochrome c | cytosol | - | (WP_077279494.1 and WP_077279495.1 and WP_077279496.1 and WP_077279497.1) or (WP_077279666.1 and WP_077279667.1 and WP_077279668.1 and WP_077279669.1) | -
CYO1_KT: CYO1 KT | 2 H+ [cytosol] + Ubiquinol-8 [cytosol] + 2 Ferricytochrome c [cytosol] -> Ubiquinone-8 [cytosol] + 2 H+ [periplasm] + 2 Ferrocytochrome c C42H53FeN8O6S2 [cytosol] | several | - | WP_077277997.1 and WP_077277998.1 and WP_077277999.1 | -